1-deoxy-D-xylulose 5-phosphate biosynthesis in Salisediminibacterium beveridgei

Class: Metabolic intermediate biosynthesis. Proteins placed by automatic annotation (unreviewed entries).

Sub-pathway: 1-deoxy-D-xylulose 5-phosphate from D-glyceraldehyde 3-phosphate and pyruvate
Step 1 of 1: 1-deoxy-D-xylulose-5-phosphate synthase (EC 2.2.1.7). Genes: dxs (BBEV_1310, A0A1D7QUL7)
  D-glyceraldehyde 3-phosphate + pyruvate + H(+) = 1-deoxy-D-xylulose 5-phosphate + CO2 [RHEA:12605]
